Organism: Ostreococcus lucimarinus

Inferred computationally, by protein orthology, from the curated rice pathway; names of forms and residue numbers follow that pathway's proteins.

Steps:

Step 1: IMP dehydrogenase
Inputs: H2O + NAD+ [peroxisomal matrix] + IMP [peroxisomal matrix]
Outputs: NADH [peroxisomal matrix] + XMP [peroxisomal matrix]
Catalyst: IpdH [peroxisomal matrix], IMP dehydrogenase activity (EC 1.1.1.205)
Where:
  XMP = 5'-xanthylate(2-)

Participating genes (1): IpdH

Name of the pathway: Ureide biosynthesis
Plant Reactome R-OLU-1119407; GO: ureide biosynthetic process (GO:0010137)

Part of: Nucleotide metabolism